Ascorbate and aldarate metabolism - Lysobacter antibioticus ATCC 29479
KEGG pathway laq00053
Organism: Lysobacter antibioticus ATCC 29479 (Prokaryotes > Bacteria > other Gammaproteobacteria > Lysobacter)
Projected from a reference pathway through KEGG orthologs, so not all of it need apply to this organism.
Class: Metabolism > Carbohydrate metabolism

## UDP-GlcA/GalA biosynthesis, UDP-Glc => UDP-GlcA => UDP-GalA (module M00999, complete in this genome)
(1) UDP-glucose => UDP-glucuronate. UDP-glucose + H2O + 2 NAD+ <=> UDP-glucuronate + 2 NADH + 2 H+ (R00286, EC 1.1.1.22). Catalysed by UDPglucose 6-dehydrogenase: GLA29479_1128.
(2) UDP-glucuronate <=> UDP-D-galacturonate (R01385, EC 5.1.3.6). Catalysed by UDP-glucuronate 4-epimerase: GLA29479_3270.

## Further reactions
- L-Gulonate <=> L-Gulono-1,4-lactone. L-Gulono-1,4-lactone + H2O <=> L-Gulonate (R02933, EC 3.1.1.17). Catalysed by gluconolactonase: GLA29479_2521.
- 2,5-Dioxopentanoate <=> 2-Oxoglutarate. 2,5-Dioxopentanoate + NADP+ + H2O <=> 2-Oxoglutarate + NADPH + H+ (R00264, EC 1.2.1.26). Catalysed by 2,5-dioxopentanoate dehydrogenase: GLA29479_2947.

## Modules complete in this genome
- UDP-GlcA/GalA biosynthesis, UDP-Glc => UDP-GlcA => UDP-GalA (M00999)
